Organism: Mus musculus (translated from human by orthology)
Evidence: text mining, prediction, high-throughput screens or automatic expansion of pathway diagrams; not curated as such by hand

Text-mined or predicted regulation:
1. Cebpb (CCAAT/enhancer-binding protein beta) induces transcription of [this gene product] [ExTRI; PMID 21584730]
2. Transcription factors without a cited paper, each regulates transcription of [this gene product]: Cebpa [ARACNe-GTEx, PAZAR, DoRothEA confidence D]; Ctcf, E2f1, Egr1, Ets1, Fos, Hnf4a, Mitf, Tfap2c [PAZAR, DoRothEA confidence D]; Rfx5 [ENCODE-proximal]

Target: Gpd1
Identifier: P13707
Protein name: Glycerol-3-phosphate dehydrogenase [NAD(+)], cytoplasmic